# RNA processing > RNA modification > tRNA maturation > tRNA thiolation CTU1-URM1 pathway > CTU1-CTU2 tRNA thiouridylase complex

Organism: Zea mays
Source: MapMan bin assignment (MapMan store resource 537)

RNA processing > RNA modification > tRNA maturation > tRNA thiolation CTU1-URM1 pathway > CTU1-CTU2 tRNA thiouridylase complex > component CTU1 (1):
- LOC100193637 (Cytoplasmic tRNA 2-thiolation protein 1)

RNA processing > RNA modification > tRNA maturation > tRNA thiolation CTU1-URM1 pathway > CTU1-CTU2 tRNA thiouridylase complex > component CTU2 (1):
LOC100279201

Identifier: 16.2.4.13.4
Parent bin: RNA processing > RNA modification > tRNA maturation > tRNA thiolation CTU1-URM1 pathway
Child terms with annotated genes: RNA processing > RNA modification > tRNA maturation > tRNA thiolation CTU1-URM1 pathway > CTU1-CTU2 tRNA thiouridylase complex > component CTU1 (1); RNA processing > RNA modification > tRNA maturation > tRNA thiolation CTU1-URM1 pathway > CTU1-CTU2 tRNA thiouridylase complex > component CTU2 (1)
